Lipids in Caldanaerobacter subterraneus subsp tengcongensis MB4
Subsystem of EMBL GEMs Caldanaerobacter subterraneus subsp tengcongensis MB4, a genome-scale metabolic model of Caldanaerobacter subterraneus subsp tengcongensis MB4. It holds 5 reactions and 1 gene.
The model file names no subsystems; reactions are grouped by the subsystem or pathway that their identifiers have in BiGG, VMH, KEGG or MetaCyc, so a group may be only a fragment of its pathway.

reaction | equation | compartment | EC | gene rule | PMID
ACACT5r_1: Acetyl CoA C acyltransferase  decanoyl CoA | Acetyl-CoA + Decanoyl CoA <-> 3-Oxododecanoyl-CoA + CoA | cytosol | 2.3.1.16 | - | -
ACACT6r_1: Acetyl CoA C acyltransferase  dodecanoyl CoA | Acetyl-CoA + Dodecanoyl CoA n C120CoA <-> 3-Oxotetradecanoyl-CoA + CoA | cytosol | - | - | -
ACOAD20: Acyl CoA dehydrogenase  2 methylbutnoyl CoA | O2 + 2 2-Methylbutanoyl-CoA -> 2 H2O + 2 Trans-2-Methylbut-2-enoyl-CoA | cytosol | 1.3.99.2 | - | -
ACOAD4_1: Acyl CoA dehydrogenase  decanoyl CoA | NAD+ + Decanoyl CoA <-> Trans-Dec-2-enoyl-CoA + H+ + NADH | cytosol | 1.1.1, 1.3.99.3 | WP_011024968.1 | -
ACOAD5_1: Acyl CoA dehydrogenase  dodecanoyl CoA | NAD+ + Dodecanoyl CoA n C120CoA <-> H+ + NADH + Trans Dodec 2 enoyl CoA | cytosol | - | WP_011024968.1 | -